Pyrimidine degradation in arsenite-oxidising bacterium NT-25

Genome GCA_902502875.2 (Alphaproteobacteria); 7 of 7 orthologous groups present.

- SsuD, Pyrimidine monooxygenase RutA (COG2141; EC 1.14.99.46): RNT25_02775 (CAD6615081.1, 356 aa), RNT25_03011 (CAD6616002.1, 332 aa), RNT25_03105 (CAD6616377.1, 339 aa), RNT25_03295 (CAD6617141.1, 322 aa), RNT25_03629 (CAD6618464.1, 1555 aa), RNT25_03951 (CAD6620452.1, 386 aa)
  (1) uracil + FMNH2 + NADH + O2 = (Z)-3-ureidoacrylate + FMN + NAD(+) + H2O + H(+). (2) thymine + FMNH2 + NADH + O2 = (Z)-2-methylureidoacrylate + FMN + NAD(+) + H2O + H(+)
- PncA, Ureidoacrylate amidohydrolase (COG1335; EC 3.5.1.110): RNT25_02482 (CAD6612459.1, 208 aa), RNT25_03239 (CAD6616915.1, 194 aa), RNT25_04430 (CAD6630424.1, 217 aa), RNT25_04436 (CAD6630449.1, 222 aa)
  (1) (Z)-3-ureidoacrylate + H2O + H(+) = (Z)-3-aminoacrylate + NH4(+) + CO2. (2) (Z)-2-methylureidoacrylate + H2O + H(+) = (Z)-2-methylaminoacrylate + NH4(+) + CO2
- RidA, Enamine deaminase RidA (COG0251; EC 3.5.99.10): RNT25_00118 (CAD6595747.1, 131 aa), RNT25_00951 (CAD6601765.1, 131 aa), RNT25_02396 (CAD6611512.1, 156 aa), RNT25_02537 (CAD6613063.1, 113 aa), RNT25_02799 (CAD6615177.1, 132 aa), RNT25_04075 (CAD6620885.1, 129 aa), RNT25_04439 (CAD6630464.1, 129 aa)
  (1) 2-iminobutanoate + H2O = 2-oxobutanoate + NH4(+). (2) 2-iminopropanoate + H2O = pyruvate + NH4(+)
- NfnB, Malonic semialdehyde reductase (COG0778; EC 1.1.1.298): RNT25_02122 (CAD6608534.1, 194 aa), RNT25_04120 (CAD6620974.1, 199 aa)
  3-hydroxypropanoate + NADP(+) = 3-oxopropanoate + NADPH + H(+)
- YdfG, 3-hydroxy acid dehydrogenase (COG4221; 1.1.1.298;EC 1.1.1.381): RNT25_03063 (CAD6616208.1, 135 aa)
  3-hydroxypropanoate + NADP(+) = 3-oxopropanoate + NADPH + H(+); L-allo-threonine + NADP(+) = aminoacetone + CO2 + NADPH
- RutF, NADH-flavin reductase (COG1853; EC 1.5.1.42): RNT25_02123 (CAD6608546.1, 202 aa), RNT25_02237 (CAD6609810.1, 149 aa), RNT25_03949 (CAD6620439.1, 174 aa)
  FMNH2 + NAD(+) = FMN + NADH + 2 H(+)
- UraA, Xanthine/uracil permease (COG2233): RNT25_01266 (CAD6603019.1, 451 aa)
